MapMan bin: RNA biosynthesis > RNA polymerase II-dependent transcription > transcription co-activation > SAGA complex > HAT histone acetyltransferase module
Species: Oryza alta
Database: MapMan bin assignment (PLAZA 5.0)
Identifier: 15.3.4.3.1
Parent bin: RNA biosynthesis > RNA polymerase II-dependent transcription > transcription co-activation > SAGA complex
Child terms with annotated genes: RNA biosynthesis > RNA polymerase II-dependent transcription > transcription co-activation > SAGA complex > HAT histone acetyltransferase module > component GCN5/ADA4 (2); RNA biosynthesis > RNA polymerase II-dependent transcription > transcription co-activation > SAGA complex > HAT histone acetyltransferase module > component ADA2 (2); RNA biosynthesis > RNA polymerase II-dependent transcription > transcription co-activation > SAGA complex > HAT histone acetyltransferase module > component ADA3 (6); RNA biosynthesis > RNA polymerase II-dependent transcription > transcription co-activation > SAGA complex > HAT histone acetyltransferase module > component SGF29 (2)

RNA biosynthesis > RNA polymerase II-dependent transcription > transcription co-activation > SAGA complex > HAT histone acetyltransferase module > component GCN5/ADA4 (2):
- GWHGAZTO008551
- GWHGAZTO060886

RNA biosynthesis > RNA polymerase II-dependent transcription > transcription co-activation > SAGA complex > HAT histone acetyltransferase module > component ADA2 (2):
GWHGAZTO076603, GWHGAZTO026698

RNA biosynthesis > RNA polymerase II-dependent transcription > transcription co-activation > SAGA complex > HAT histone acetyltransferase module > component ADA3 (6):
- GWHGAZTO034299
- GWHGAZTO083212
- GWHGAZTO081436
- GWHGAZTO059425
- GWHGAZTO007112
- GWHGAZTO032376

RNA biosynthesis > RNA polymerase II-dependent transcription > transcription co-activation > SAGA complex > HAT histone acetyltransferase module > component SGF29 (2):
GWHGAZTO014483, GWHGAZTO066621
